Organism: Sulfitobacter brevis. Proteins placed by automatic annotation (unreviewed entries).

Sub-pathway: dUMP from dCTP (dUTP route)
Step 2 of 2: dUTP diphosphatase (EC 3.6.1.23). Genes: dut (SAMN04488523_104327, A0A1I1XCX9)
  dUTP + H2O = dUMP + diphosphate + H(+) [RHEA:10248]

Pathway: dUMP biosynthesis (pyrimidine metabolism) in Sulfitobacter brevis.
